A KEGG organism pathway
Organism: Carboxydothermus hydrogenoformans (Prokaryotes > Bacteria > Clostridia > Carboxydothermus)
Genes are placed on KEGG's reference pathway by orthology. The organism may not use every step.

Reactions:
  sn-Glycerol 3-phosphate <=> Glycerone phosphate. sn-Glycerol 3-phosphate + NAD+ <=> Glycerone phosphate + NADH + H+ (R00842, EC 1.1.1.94). Catalysed by glycerol-3-phosphate dehydrogenase (NAD(P)+): gpsA (CHY_1917).
  sn-Glycerol 3-phosphate <=> Glycerone phosphate. sn-Glycerol 3-phosphate + NADP+ <=> Glycerone phosphate + NADPH + H+ (R00844, EC 1.1.1.94). Catalysed by glycerol-3-phosphate dehydrogenase (NAD(P)+): gpsA.
  sn-Glycerol 3-phosphate <=> Glycerone phosphate. sn-Glycerol 3-phosphate + FAD <=> Glycerone phosphate + FADH2 (R00848, EC 1.1.5.3). Catalysed by glycerol-3-phosphate dehydrogenase: glpA (CHY_1838); glycerol-3-phosphate dehydrogenase subunit B: glpB (CHY_1837); glycerol-3-phosphate dehydrogenase subunit C: glpC (CHY_1836).

The pathway described above: Glycerophospholipid metabolism - Carboxydothermus hydrogenoformans
KEGG pathway chy00564
Class: Metabolism > Lipid metabolism

Modules complete in this genome:
  Phosphatidylethanolamine (PE) biosynthesis, PA => PS => PE (M00093)
